MapMan bin: Cell cycle organisation > mitosis and meiosis > chromatin condensation > condensin I complex > component CAP-D2A
Species: Lactuca sativa
Database: MapMan bin assignment (PLAZA 5.0)
Identifier: 13.3.1.2.1
Parent bin: Cell cycle organisation > mitosis and meiosis > chromatin condensation > condensin I complex

Genes assigned to this bin (1):
- Lsat_1_v5_gn_8_82681
